Organism: Cladophialophora immunda. Proteins placed by automatic annotation (unreviewed entries).

Sub-pathway: (S)-allantoin from urate
Step 1 of 3: factor independent urate hydroxylase (EC 1.7.3.3). Genes: PV07_04094 (A0A0D2DA60)
  urate + O2 + H2O = 5-hydroxyisourate + H2O2 [RHEA:21368]

Pathway: urate degradation (purine metabolism) in Cladophialophora immunda.
